Pyrimidine metabolism - Triticum urartu (red wild einkorn wheat)
KEGG pathway tua00240
Organism: Triticum urartu (red wild einkorn wheat) (Eukaryotes > Plants > Monocots > Grass family)
Genes are placed on KEGG's reference pathway by orthology. The organism may not use every step.
Class: Metabolism > Nucleotide metabolism

Pyrimidine degradation, uracil => beta-alanine, thymine => 3-aminoisobutanoate (module M00046, complete in this genome)
1) Uracil <=> 5,6-Dihydrouracil. 5,6-Dihydrouracil + NADP+ <=> Uracil + NADPH + H+ (R00978, EC 1.3.1.2). Catalysed by dihydropyrimidine dehydrogenase (NADP+): PYD1 (125514550).
2) 5,6-Dihydrouracil <=> 3-Ureidopropionate. 5,6-Dihydrouracil + H2O <=> 3-Ureidopropionate (R02269, EC 3.5.2.2). Catalysed by dihydropyrimidinase: PYD2 (125545106).
3) 3-Ureidopropionate => beta-Alanine. 3-Ureidopropionate + H2O <=> beta-Alanine + CO2 + Ammonia (R00905, EC 3.5.1.6). Catalysed by beta-ureidopropionase: BETA-UP (125509882).
4) New starting compound: Thymine <=> (R)-5,6-Dihydrothymine. (R)-5,6-Dihydrothymine + NADP+ <=> Thymine + NADPH + H+ (R01415, EC 1.3.1.2). Catalysed by dihydropyrimidine dehydrogenase (NADP+): PYD1.
5) (R)-5,6-Dihydrothymine <=> (R)-3-Ureidoisobutyrate. (R)-5,6-Dihydrothymine + H2O <=> (R)-3-Ureidoisobutyrate (R03055, EC 3.5.2.2). Catalysed by dihydropyrimidinase: PYD2.
6) (R)-3-Ureidoisobutyrate => (R)-3-Amino-2-methylpropanoate. (R)-3-Ureidoisobutyrate + H2O <=> (R)-3-Amino-2-methylpropanoate + CO2 + Ammonia (R04666, EC 3.5.1.6). Catalysed by beta-ureidopropionase: BETA-UP.

Pyrimidine deoxyribonucleotide biosynthesis, UDP => dTTP (module M00938, complete in this genome)
1) UDP => dUDP. dUDP + Thioredoxin disulfide + H2O <=> Thioredoxin + UDP (R02018, EC 1.17.4.1). Catalysed by ribonucleoside-diphosphate reductase subunit M1: 125520406; ribonucleoside-diphosphate reductase subunit M2: TSO2 (125520349).
2) dUDP <=> dUTP. ATP + dUDP <=> ADP + dUTP (R02331, EC 2.7.4.6). Catalysed by nucleoside-diphosphate kinase: 125513730, 125550917, 125508173.
3) dUTP => dUMP. dUTP + H2O <=> dUMP + Diphosphate (R02100, EC 3.6.1.23). Catalysed by dUTP diphosphatase: 125531240, 125548820, 125552981, 125554845, 125555446.
4) dUMP => dTMP. dUMP + 5,10-Methylenetetrahydrofolate <=> Dihydrofolate + dTMP (R02101, EC 2.1.1.45). Catalysed by dihydrofolate reductase / thymidylate synthase: 125540101.
5) dTMP => dTDP. ATP + dTMP <=> ADP + dTDP (R02094, EC 2.7.4.9). Catalysed by dTMP kinase: ZEU1 (125536075).
6) dTDP <=> dTTP. ATP + dTDP <=> ADP + dTTP (R02093, EC 2.7.4.6). Catalysed by nucleoside-diphosphate kinase: 125513730, 125550917, 125508173.

Pyrimidine ribonucleotide biosynthesis, UMP => UDP/UTP,CDP/CTP (module M00052, complete in this genome)
1) UMP <=> UDP. ATP + UMP <=> ADP + UDP (R00158, EC 2.7.4.14, 2.7.4.22). Catalysed by uridylate kinase: 125546238; UMP-CMP kinase: 125507977, 125527616, 125536165, 125523079, 125524387.
2) UDP <=> UTP. ATP + UDP <=> ADP + UTP (R00156, EC 2.7.4.6). Catalysed by nucleoside-diphosphate kinase: 125513730, 125550917, 125508173.
3) UTP => CTP. ATP + UTP + Ammonia <=> ADP + Orthophosphate + CTP (R00571, EC 6.3.4.2). Catalysed by CTP synthase: 125530103, 125531560, 125533209, 125508149, 125544122, 125544248. Alternatively: ATP + UTP + L-Glutamine + H2O <=> ADP + Orthophosphate + CTP + L-Glutamate (R00573, EC 6.3.4.2). Catalysed by CTP synthase: 125530103, 125531560, 125533209, 125508149, 125544122, 125544248.
4) CTP <=> CDP. ATP + CDP <=> ADP + CTP (R00570, EC 2.7.4.6). Catalysed by nucleoside-diphosphate kinase: 125513730, 125550917, 125508173.

Deoxyribonucleotide biosynthesis, ADP/GDP/CDP/UDP => dATP/dGTP/dCTP/dUTP (module M00053, complete in this genome)
1) ADP => dADP. dADP + Thioredoxin disulfide + H2O <=> Thioredoxin + ADP (R02017, EC 1.17.4.1). Catalysed by ribonucleoside-diphosphate reductase subunit M1: 125520406; ribonucleoside-diphosphate reductase subunit M2: TSO2.
2) dADP => dATP. ATP + dADP <=> ADP + dATP (R01137, EC 2.7.4.6). Catalysed by nucleoside-diphosphate kinase: 125513730, 125550917, 125508173.
3) New starting compound: GDP => dGDP. dGDP + Thioredoxin disulfide + H2O <=> GDP + Thioredoxin (R02019, EC 1.17.4.1). Catalysed by ribonucleoside-diphosphate reductase subunit M1: 125520406; ribonucleoside-diphosphate reductase subunit M2: TSO2.
4) dGDP => dGTP. ATP + dGDP <=> ADP + dGTP (R01857, EC 2.7.4.6). Catalysed by nucleoside-diphosphate kinase: 125513730, 125550917, 125508173.
5) New starting compound: CDP => dCDP. dCDP + Thioredoxin disulfide + H2O <=> Thioredoxin + CDP (R02024, EC 1.17.4.1). Catalysed by ribonucleoside-diphosphate reductase subunit M1: 125520406; ribonucleoside-diphosphate reductase subunit M2: TSO2.
6) dCDP <=> dCTP. ATP + dCDP <=> ADP + dCTP (R02326, EC 2.7.4.6). Catalysed by nucleoside-diphosphate kinase: 125513730, 125550917, 125508173.
7) New starting compound: UDP => dUDP. Reaction R02018 (125520406, TSO2), as in step 1 of module M00938.
8) dUDP <=> dUTP. Reaction R02331 (125513730, 125550917, 125508173), as in step 2 of module M00938.

Further reactions
L-Glutamine => Carbamoyl phosphate. 2 ATP + L-Glutamine + HCO3- + H2O <=> 2 ADP + Orthophosphate + L-Glutamate + Carbamoyl phosphate (R00575, EC 6.3.5.5). Catalysed by carbamoyl-phosphate synthase large subunit: CARB (125543984); carbamoyl-phosphate synthase small subunit: CARA (125508774), 125508780.
Carbamoyl phosphate => N-Carbamoyl-L-aspartate. Carbamoyl phosphate + L-Aspartate <=> Orthophosphate + N-Carbamoyl-L-aspartate (R01397, EC 2.1.3.2). Catalysed by aspartate carbamoyltransferase catalytic subunit: PYRB (125508500), 125508502.
N-Carbamoyl-L-aspartate <=> (S)-Dihydroorotate. (S)-Dihydroorotate + H2O <=> N-Carbamoyl-L-aspartate (R01993, EC 3.5.2.3). Catalysed by dihydroorotase: PYR4 (125544610).
(S)-Dihydroorotate <=> Orotate. (S)-Dihydroorotate + Quinone <=> Orotate + Hydroquinone (R01868, EC 1.3.5.2). Catalysed by dihydroorotate dehydrogenase: PYRD (125540461).
Orotate + 5-Phospho-alpha-D-ribose 1-diphosphate <=> Orotidine 5'-phosphate. Orotidine 5'-phosphate + Diphosphate <=> Orotate + 5-Phospho-alpha-D-ribose 1-diphosphate (R01870, EC 2.4.2.10). Catalysed by uridine monophosphate synthetase: 125546113, 125546114.
Orotidine 5'-phosphate => UMP. Orotidine 5'-phosphate <=> UMP + CO2 (R00965, EC 4.1.1.23). Catalysed by uridine monophosphate synthetase: 125546113, 125546114.
Uracil => UMP. UMP + Diphosphate <=> Uracil + 5-Phospho-alpha-D-ribose 1-diphosphate (R00966, EC 2.4.2.9). Catalysed by uracil phosphoribosyltransferase: 125520414, UPP (125520433).
UMP => Uridine. UMP + H2O <=> Uridine + Orthophosphate (R00963, EC 3.1.3.5). Catalysed by 5'/3'-nucleotidase: 125544411, 125530665, 125515883.
Uridine => UMP. ATP + Uridine <=> ADP + UMP (R00964, EC 2.7.1.48). Catalysed by uridine kinase: LOC125509888 (125509888), LOC125550780 (125550780), LOC125514297 (125514297), LOC125520160 (125520160).
Uracil <=> Pseudouridine 5'-phosphate. Uracil + D-Ribose 5-phosphate <=> Pseudouridine 5'-phosphate + H2O (R01055, EC 4.2.1.70). Catalysed by pseudouridylate synthase: 125552841.
Uridine => UMP. UTP + Uridine <=> UDP + UMP (R00967). Catalysed by uridine kinase: LOC125509888, LOC125550780, LOC125514297, LOC125520160.
Uridine => UMP. GTP + Uridine <=> GDP + UMP (R00968, EC 2.7.1.48). Catalysed by uridine kinase: LOC125509888, LOC125550780, LOC125514297, LOC125520160.
Uridine => UMP. ITP + Uridine <=> IDP + UMP (R00970). Catalysed by uridine kinase: LOC125509888, LOC125550780, LOC125514297, LOC125520160.
Uridine => Uracil. Uridine + H2O <=> Uracil + D-Ribose (R01080, EC 3.2.2.3). Catalysed by uridine nucleosidase: 125526947, 125545394, URH1 (125530694), URH2 (125542759), 125542781.
Uridine => UMP. dGTP + Uridine <=> dGDP + UMP (R01880). Catalysed by uridine kinase: LOC125509888, LOC125550780, LOC125514297, LOC125520160.
Uridine => UMP. dTTP + Uridine <=> dTDP + UMP (R02097). Catalysed by uridine kinase: LOC125509888, LOC125550780, LOC125514297, LOC125520160.
Uridine => UMP. dCTP + Uridine <=> dCDP + UMP (R02327). Catalysed by uridine kinase: LOC125509888, LOC125550780, LOC125514297, LOC125520160.
Uridine => UMP. dUTP + Uridine <=> dUDP + UMP (R02332). Catalysed by uridine kinase: LOC125509888, LOC125550780, LOC125514297, LOC125520160.
UDP => UMP. UDP + H2O <=> UMP + Orthophosphate (R00155, EC 3.6.1.5). Catalysed by apyrase: 125530403, 125513180; apyrase: 125506520, 125506521, 125528082, 125511510, 125532056, 125535039, 125551531, 125535614, 125525001.
dUMP => dUDP. ATP + dUMP <=> ADP + dUDP (R02098, EC 2.7.4.9). Catalysed by dTMP kinase: ZEU1.
dUMP => Deoxyuridine. dUMP + H2O <=> Deoxyuridine + Orthophosphate (R02102, EC 3.1.3.5, 3.1.3.89). Catalysed by 5'/3'-nucleotidase: 125544411, 125530665, 125515883; 5'-deoxynucleotidase: 125517145, 125517155, 125544226.
dTMP => Thymidine. dTMP + H2O <=> Thymidine + Orthophosphate (R01569, EC 3.1.3.5, 3.1.3.89). Catalysed by 5'/3'-nucleotidase: 125544411, 125530665, 125515883; 5'-deoxynucleotidase: 125517145, 125517155, 125544226.
dTDP => dTMP. dTDP + H2O <=> dTMP + Orthophosphate (R02092, EC 3.6.1.5). Catalysed by apyrase: 125530403, 125513180; apyrase: 125506520, 125506521, 125528082, 125511510, 125532056, 125535039, 125551531, 125535614, 125525001.
dTTP => dTDP. dTTP + H2O <=> dTDP + Orthophosphate (R02095, EC 3.6.1.5). Catalysed by apyrase: 125530403, 125513180; apyrase: 125506520, 125506521, 125528082, 125511510, 125532056, 125535039, 125551531, 125535614, 125525001.
UTP => UDP. UTP + H2O <=> UDP + Orthophosphate (R00159, EC 3.6.1.5). Catalysed by apyrase: 125530403, 125513180; apyrase: 125506520, 125506521, 125528082, 125511510, 125532056, 125535039, 125551531, 125535614, 125525001.
Cytidine => CMP. ATP + Cytidine <=> ADP + CMP (R00513, EC 2.7.1.48). Catalysed by uridine kinase: LOC125509888, LOC125550780, LOC125514297, LOC125520160.
CMP => Cytidine. CMP + H2O <=> Cytidine + Orthophosphate (R00511, EC 3.1.3.5, 3.1.3.91). Catalysed by 5'/3'-nucleotidase: 125544411, 125530665, 125515883; 7-methylguanosine nucleotidase: 125510494.
Cytidine => CMP. UTP + Cytidine <=> UDP + CMP (R00516). Catalysed by uridine kinase: LOC125509888, LOC125550780, LOC125514297, LOC125520160.
CMP <=> CDP. ATP + CMP <=> ADP + CDP (R00512, EC 2.7.4.14). Catalysed by UMP-CMP kinase: 125507977, 125527616, 125536165, 125523079, 125524387.
CDP => CMP. CDP + H2O <=> CMP + Orthophosphate (R00514, EC 3.6.1.5). Catalysed by apyrase: 125530403, 125513180; apyrase: 125506520, 125506521, 125528082, 125511510, 125532056, 125535039, 125551531, 125535614, 125525001.
dCTP => dCMP. dCTP + H2O <=> dCMP + Diphosphate (R01668, EC 3.6.1.12). Catalysed by dCTP diphosphatase: 125539152, 125541660.
dCMP => dUMP. dCMP + H2O <=> dUMP + Ammonia (R01663, EC 3.5.4.12). Catalysed by dCMP deaminase: 125544874.
dCMP => Deoxycytidine. dCMP + H2O <=> Deoxycytidine + Orthophosphate (R01664, EC 3.1.3.5, 3.1.3.89). Catalysed by 5'/3'-nucleotidase: 125544411, 125530665, 125515883; 5'-deoxynucleotidase: 125517145, 125517155, 125544226.
dCMP <=> dCDP. ATP + dCMP <=> ADP + dCDP (R01665, EC 2.7.4.14). Catalysed by UMP-CMP kinase: 125507977, 125527616, 125536165, 125523079, 125524387.
2'-Deoxy-5-hydroxymethylcytidine-5'-diphosphate => 2'-Deoxy-5-hydroxymethylcytidine-5'-triphosphate. 2'-Deoxy-5-hydroxymethylcytidine-5'-diphosphate + ATP <=> 2'-Deoxy-5-hydroxymethylcytidine-5'-triphosphate + ADP (R00139, EC 2.7.4.6). Catalysed by nucleoside-diphosphate kinase: 125513730, 125550917, 125508173.
Deoxycytidine => Deoxyuridine. Deoxycytidine + H2O <=> Deoxyuridine + Ammonia (R02485, EC 3.5.4.5). Catalysed by cytidine deaminase: CDA1 (125544394).
Cytidine => CMP. GTP + Cytidine <=> GDP + CMP (R00517, EC 2.7.1.48). Catalysed by uridine kinase: LOC125509888, LOC125550780, LOC125514297, LOC125520160.
Cytidine => CMP. dATP + Cytidine <=> dADP + CMP (R01548). Catalysed by uridine kinase: LOC125509888, LOC125550780, LOC125514297, LOC125520160.
Cytidine => Uridine. Cytidine + H2O <=> Uridine + Ammonia (R01878, EC 3.5.4.5). Catalysed by cytidine deaminase: CDA1.
Cytidine => CMP. dGTP + Cytidine <=> dGDP + CMP (R02091). Catalysed by uridine kinase: LOC125509888, LOC125550780, LOC125514297, LOC125520160.
Cytidine => CMP. dCTP + Cytidine <=> dCDP + CMP (R02371). Catalysed by uridine kinase: LOC125509888, LOC125550780, LOC125514297, LOC125520160.
Cytidine => CMP. dUTP + Cytidine <=> dUDP + CMP (R02372). Catalysed by uridine kinase: LOC125509888, LOC125550780, LOC125514297, LOC125520160.
CTP => CDP. CTP + H2O <=> CDP + Orthophosphate (R00569, EC 3.6.1.5). Catalysed by apyrase: 125530403, 125513180; apyrase: 125506520, 125506521, 125528082, 125511510, 125532056, 125535039, 125551531, 125535614, 125525001.
3'-UMP => Uridine. 3'-UMP + H2O <=> Uridine + Orthophosphate (R01877, EC 3.1.3.6). Catalysed by 5'/3'-nucleotidase: 125544411, 125530665, 125515883.
3'-CMP => Cytidine. 3'-CMP + H2O <=> Cytidine + Orthophosphate (R02370, EC 3.1.3.6). Catalysed by 5'/3'-nucleotidase: 125544411, 125530665, 125515883.

Compounds on the reference map, across all species
UDP; DNA; RNA; CMP; CTP; L-Glutamine; UTP; Urea; beta-Alanine; UMP; Uracil; CDP; 5-Phospho-alpha-D-ribose 1-diphosphate; Carbamoyl phosphate; Thymine; Thymidine; 3-Oxopropanoate; dCMP; Orotate; Uridine; (S)-Dihydroorotate; dTDP; dTMP; dUMP; Cytosine; Malonate; 5,6-Dihydrouracil; N-Carbamoyl-L-aspartate; dCTP; dTTP; dUTP; Cytidine; Deoxyuridine; 2-Deoxy-D-ribose 1-phosphate; dCDP; Barbiturate; Deoxycytidine; 3',5'-Cyclic CMP; 3-Hydroxypropanoate; Orotidine 5'-phosphate; Pseudouridine 5'-phosphate; (R)-3-Amino-2-methylpropanoate; dUDP; 3'-UMP; Carbamate; Pseudouridine; Methylmalonate; 2',3'-Cyclic CMP; 2',3'-Cyclic UMP; 5-Methylcytosine; 3-Ureidopropionate; 5-Hydroxymethyldeoxycytidylate; 5-Methylbarbiturate; 3'-CMP; P1,P4-Bis(5'-uridyl) tetraphosphate; 2'-Deoxy-5-hydroxymethylcytidine-5'-diphosphate; 2'-Deoxy-5-hydroxymethylcytidine-5'-triphosphate; 3-Oxo-3-ureidopropanoate; (Z)-3-Ureidoacrylate peracid; (Z)-3-Peroxyaminoacrylate; Aminoacrylate; Ureidoacrylate; 3-Oxo-3-ureidoisobutyrate; (R)-5,6-Dihydrothymine; (R)-3-Ureidoisobutyrate; 3',5'-Cyclic UMP

Modules complete in this genome
Pyrimidine degradation, uracil => beta-alanine, thymine => 3-aminoisobutanoate (M00046)
Pyrimidine ribonucleotide biosynthesis, UMP => UDP/UTP,CDP/CTP (M00052)
Deoxyribonucleotide biosynthesis, ADP/GDP/CDP/UDP => dATP/dGTP/dCTP/dUTP (M00053)
Pyrimidine deoxyribonucleotide biosynthesis, UDP => dTTP (M00938)

Related pathways
Pentose phosphate pathway; Arginine biosynthesis; Alanine, aspartate and glutamate metabolism; Valine, leucine and isoleucine degradation; beta-Alanine metabolism
